# Protein biosynthesis > organelle machinery > mitochondrial ribosome biogenesis > large ribosomal subunit proteome > component uL3m

Organism: Oryza sativa Japonica Group
Source: MapMan bin assignment (MapMan store resource 541)

Genes assigned to this bin (1):
- LOC4327104 (large ribosomal subunit protein uL3m)

Identifier: 17.6.1.2.3
Parent bin: Protein biosynthesis > organelle machinery > mitochondrial ribosome biogenesis > large ribosomal subunit proteome
